One subsystem of EMBL GEMs Henriciella aquimarina LMG 24711, a genome-scale metabolic model of Henriciella aquimarina LMG 24711: 3 reactions and 2 genes.
The model file names no subsystems; reactions are grouped by the subsystem or pathway that their identifiers have in BiGG, VMH, KEGG or MetaCyc, so a group may be only a fragment of its pathway.

1. L-2,3,4,5-tetrahydrodipicolinate N2-acetyltransferase, EC 2.3.1.89
   Acetyl-CoA + H2O + 2,3,4,5-Tetrahydrodipicolinate -> CoA + N-Acetyl-L-2-amino-6-oxopimelate  (cytosol)
   Genes: WP_084398287.1

2. E N-acetyl-L,L-diaminopimelate aminotransferase, EC 2.6.1.-
   L-Glutamate + N-Acetyl-L-2-amino-6-oxopimelate <-> 2-Oxoglutarate + N6-Acetyl-LL-2,6-diaminoheptanedioate  (cytosol)
   Genes: WP_084395629.1

3. N-acetyl-L,L-diaminopimelate deacetylase, EC 3.5.1.47
   H2O + N6-Acetyl-LL-2,6-diaminoheptanedioate <-> LL-2,6-Diaminoheptanedioate + Acetate  (cytosol)

Genes: WP_084395629.1, WP_084398287.1

Subsystem: Lysine biosynthesis